Organism: Methanobrevibacter cuticularis. Proteins placed by automatic annotation (unreviewed entries).

Sub-pathway: D-glyceraldehyde 3-phosphate and acetaldehyde from 2-deoxy-alpha-D-ribose 1-phosphate
Step 2 of 2: deoxyribose-phosphate aldolase (EC 4.1.2.4). Genes: deoC1 (MBCUT_02390, A0A166F6Q3)
  2-deoxy-D-ribose 5-phosphate = D-glyceraldehyde 3-phosphate + acetaldehyde [RHEA:12821]

Pathway: 2-deoxy-D-ribose 1-phosphate degradation (carbohydrate degradation) in Methanobrevibacter cuticularis.
